Gut microbiome atlas model msp_1280: Citrate cycle (TCA cycle)
Organism: Elusimicrobia bacterium UBA1436 (metagenomic species pangenome msp_1280)
3 reactions.
The model file names no subsystems; reactions are grouped by the subsystem or pathway that their identifiers have in BiGG, VMH, KEGG or MetaCyc, so a group may be only a fragment of its pathway.

- ATP + Pyruvate + H2CO3 <=> ADP + Phosphate + Oxaloacetate + H+ in the cytosol. Pyruvate:carbon-dioxide ligase (ADP-forming) (EC 6.4.1.1), no gene assigned.
- L-Malate <=> H2O + Fumarate in the cytosol. (S)-Malate hydro-lyase (EC 4.2.1.2), no gene assigned.
- CoA + 2-Oxoglutarate + 2 Oxidizedferredoxin => CO2 + 2 H+ + Succinyl-CoA + 2 Reducedferredoxin in the cytosol. 2-oxoglutarate:ferredoxin oxidoreductase (decarboxylating) (EC 1.2.7.3), no gene assigned.